Pyrimidine metabolism - Streptomyces cathayae
KEGG pathway scay00240
Organism: Streptomyces cathayae (Prokaryotes > Bacteria > Actinomycetota > Streptomyces)
Projected from a reference pathway through KEGG orthologs, so not all of it need apply to this organism.
Only part of this genome's gene assignments is listed here.
Class: Metabolism > Nucleotide metabolism

Pyrimidine ribonucleotide biosynthesis, UMP => UDP/UTP,CDP/CTP (module M00052, complete in this genome)
1. UMP <=> UDP. ATP + UMP <=> ADP + UDP (R00158, EC 2.7.4.22). Catalysed by uridylate kinase: pyrH (PYS65_10390).
2. UDP <=> UTP. ATP + UDP <=> ADP + UTP (R00156, EC 2.7.4.6). Catalysed by nucleoside-diphosphate kinase: ndk (PYS65_24220).
3. UTP => CTP. ATP + UTP + Ammonia <=> ADP + Orthophosphate + CTP (R00571, EC 6.3.4.2). Catalysed by CTP synthase: PYS65_28600. Alternatively: ATP + UTP + L-Glutamine + H2O <=> ADP + Orthophosphate + CTP + L-Glutamate (R00573, EC 6.3.4.2). Catalysed by CTP synthase: PYS65_28600.
4. CTP <=> CDP. ATP + CDP <=> ADP + CTP (R00570, EC 2.7.4.6). Catalysed by nucleoside-diphosphate kinase: ndk.

Pyrimidine deoxyribonucleotide biosynthesis, UDP => dTTP (module M00938, complete in this genome)
1. UDP => dUDP. Reaction R02018.
2. dUDP <=> dUTP. ATP + dUDP <=> ADP + dUTP (R02331, EC 2.7.4.6). Catalysed by nucleoside-diphosphate kinase: ndk.
3. dUTP => dUMP. dUTP + H2O <=> dUMP + Diphosphate (R02100, EC 3.6.1.23). Catalysed by dUTP diphosphatase: dut (PYS65_09290).
4. dUMP => dTMP. 5,10-Methylenetetrahydrofolate + dUMP + NADPH + H+ <=> Tetrahydrofolate + dTMP + NADP+ (R06613, EC 2.1.1.148). Catalysed by thymidylate synthase (FAD): thyX (PYS65_09855).
5. dTMP => dTDP. ATP + dTMP <=> ADP + dTDP (R02094, EC 2.7.4.9). Catalysed by dTMP kinase: tmk (PYS65_16250).
6. dTDP <=> dTTP. ATP + dTDP <=> ADP + dTTP (R02093, EC 2.7.4.6). Catalysed by nucleoside-diphosphate kinase: ndk.

Further reactions
  5,6-Dihydrouracil <=> 3-Ureidopropionate. 5,6-Dihydrouracil + H2O <=> 3-Ureidopropionate (R02269, EC 3.5.2.2). Catalysed by dihydropyrimidinase: hydA (PYS65_05710).
  (R)-5,6-Dihydrothymine <=> (R)-3-Ureidoisobutyrate. (R)-5,6-Dihydrothymine + H2O <=> (R)-3-Ureidoisobutyrate (R03055, EC 3.5.2.2). Catalysed by dihydropyrimidinase: hydA.
  L-Glutamine => Carbamoyl phosphate. 2 ATP + L-Glutamine + HCO3- + H2O <=> 2 ADP + Orthophosphate + L-Glutamate + Carbamoyl phosphate (R00575, EC 6.3.5.5). Catalysed by carbamoyl-phosphate synthase large subunit: carB (PYS65_30010); carbamoyl-phosphate synthase small subunit: carA (PYS65_30005).
  Orotate + 5-Phospho-alpha-D-ribose 1-diphosphate <=> Orotidine 5'-phosphate. Orotidine 5'-phosphate + Diphosphate <=> Orotate + 5-Phospho-alpha-D-ribose 1-diphosphate (R01870, EC 2.4.2.10). Catalysed by orotate phosphoribosyltransferase: pyrE (PYS65_16965).
  Orotidine 5'-phosphate => UMP. Orotidine 5'-phosphate <=> UMP + CO2 (R00965, EC 4.1.1.23). Catalysed by orotidine-5'-phosphate decarboxylase: pyrF (PYS65_30020).
  Uracil => UMP. UMP + Diphosphate <=> Uracil + 5-Phospho-alpha-D-ribose 1-diphosphate (R00966, EC 2.4.2.9). Catalysed by uracil phosphoribosyltransferase: upp (PYS65_18875); pyrimidine operon attenuation protein / uracil phosphoribosyltransferase: pyrR (PYS65_29985).
  UMP => Uridine. UMP + H2O <=> Uridine + Orthophosphate (R00963, EC 3.1.3.5). Catalysed by 5'-nucleotidase: PYS65_19375; 5'-nucleotidase: PYS65_22910.
  dUMP => dUDP. ATP + dUMP <=> ADP + dUDP (R02098, EC 2.7.4.9). Catalysed by dTMP kinase: tmk.
  dUMP => Deoxyuridine. dUMP + H2O <=> Deoxyuridine + Orthophosphate (R02102, EC 3.1.3.5). Catalysed by 5'-nucleotidase: PYS65_19375; 5'-nucleotidase: PYS65_22910.
  dTMP => Thymidine. dTMP + H2O <=> Thymidine + Orthophosphate (R01569, EC 3.1.3.5). Catalysed by 5'-nucleotidase: PYS65_19375; 5'-nucleotidase: PYS65_22910.
  CMP => Cytidine. CMP + H2O <=> Cytidine + Orthophosphate (R00511, EC 3.1.3.5). Catalysed by 5'-nucleotidase: PYS65_19375; 5'-nucleotidase: PYS65_22910.
  CMP <=> CDP. ATP + CMP <=> ADP + CDP (R00512, EC 2.7.4.25). Catalysed by CMP/dCMP kinase: cmk (PYS65_28675).
  dCDP <=> dCTP. ATP + dCDP <=> ADP + dCTP (R02326, EC 2.7.4.6). Catalysed by nucleoside-diphosphate kinase: ndk.
  dCMP => Deoxycytidine. dCMP + H2O <=> Deoxycytidine + Orthophosphate (R01664, EC 3.1.3.5). Catalysed by 5'-nucleotidase: PYS65_19375; 5'-nucleotidase: PYS65_22910.
  dCMP <=> dCDP. ATP + dCMP <=> ADP + dCDP (R01665, EC 2.7.4.25). Catalysed by CMP/dCMP kinase: cmk.
  2'-Deoxy-5-hydroxymethylcytidine-5'-diphosphate => 2'-Deoxy-5-hydroxymethylcytidine-5'-triphosphate. 2'-Deoxy-5-hydroxymethylcytidine-5'-diphosphate + ATP <=> 2'-Deoxy-5-hydroxymethylcytidine-5'-triphosphate + ADP (R00139, EC 2.7.4.6). Catalysed by nucleoside-diphosphate kinase: ndk.
  dCTP => dUTP. dCTP + H2O <=> dUTP + Ammonia (R02325, EC 3.5.4.13). Catalysed by dCTP deaminase: dcd (PYS65_17115).

Modules complete in this genome
  Pyrimidine ribonucleotide biosynthesis, UMP => UDP/UTP,CDP/CTP (M00052)
  Pyrimidine deoxyribonucleotide biosynthesis, UDP => dTTP (M00938)
